DTTP biosynthesis in Paraburkholderia rhizosphaerae

Class: Pyrimidine metabolism. Proteins placed by automatic annotation (unreviewed entries).

Member: thymidylate synthase (EC 2.1.1.45). Genes: thyA (BX592_112191, A0A4R8LNE6)
  dUMP + (6R)-5,10-methylene-5,6,7,8-tetrahydrofolate = 7,8-dihydrofolate + dTMP [RHEA:12104]
